Metabolism and regulation (part 2 of 2)

Organism: Camelina sativa
Source: Plant Reactome R-CST-2744345; GO: metabolic process (GO:0008152)

Inferred computationally, by protein orthology, from the curated rice pathway; names of forms and residue numbers follow that pathway's proteins.

Genes, continued: LOC104756072, LOC104756087, LOC104756105, LOC104756161, LOC104756189, LOC104756211, LOC104756231, LOC104756278, LOC104756301, LOC104756339, LOC104756354, LOC104756386, LOC104756483, LOC104756499, LOC104756545, LOC104756546, LOC104756590, LOC104756650, LOC104756699, LOC104756737, LOC104756750, LOC104756817, LOC104756847, LOC104756886, LOC104756985, LOC104757088, LOC104757097, LOC104757352, LOC104757397, LOC104757398, LOC104757410, LOC104757446, LOC104757515, LOC104757532, LOC104757533, LOC104757575, LOC104757598, LOC104757616, LOC104757885, LOC104757901, LOC104758117, LOC104758118, LOC104758120, LOC104758352, LOC104758354, LOC104758355, LOC104758452, LOC104758467, LOC104758483, LOC104758485, LOC104758497, LOC104758498, LOC104758515, LOC104758555, LOC104758578, LOC104758635, LOC104758709, LOC104758760, LOC104758783, LOC104758830, LOC104758887, LOC104758958, LOC104758959, LOC104758977, LOC104759197, LOC104759380, LOC104759782, LOC104760119, LOC104760165, LOC104760217, LOC104760225, LOC104760244, LOC104760275, LOC104760282, LOC104760303, LOC104760304, LOC104760380, LOC104760425, LOC104760459, LOC104760462, LOC104760545, LOC104760581, LOC104760596, LOC104760645, LOC104760795, LOC104760811, LOC104760864, LOC104760944, LOC104760987, LOC104760988, LOC104761012, LOC104761084, LOC104761129, LOC104761144, LOC104761184, LOC104761268, LOC104761323, LOC104761363, LOC104761373, LOC104761434, LOC104761498, LOC104761509, LOC104761517, LOC104761559, LOC104761659, LOC104761726, LOC104761740, LOC104761782, LOC104761796, LOC104761835, LOC104761843, LOC104761844, LOC104761850, LOC104761863, LOC104761916, LOC104761932, LOC104762018, LOC104762075, LOC104762090, LOC104762160, LOC104762167, LOC104762169, LOC104762252, LOC104762269, LOC104762358, LOC104762411, LOC104762412, LOC104762434, LOC104762496, LOC104762586, LOC104762594, LOC104762595, LOC104762678, LOC104762761, LOC104762765, LOC104762767, LOC104762852, LOC104762874, LOC104762946, LOC104762961, LOC104762978, LOC104763700, LOC104763727, LOC104763781, LOC104763840, LOC104763843, LOC104763866, LOC104763873, LOC104763907, LOC104763908, LOC104764104, LOC104764109, LOC104764122, LOC104764151, LOC104764247, LOC104764291, LOC104764325, LOC104764353, LOC104764503, LOC104764677, LOC104764702, LOC104764744, LOC104764814, LOC104764868, LOC104764891, LOC104764933, LOC104764954, LOC104765087, LOC104765177, LOC104765218, LOC104765230, LOC104765256, LOC104765442, LOC104765450, LOC104765490, LOC104765502, LOC104765510, LOC104765571, LOC104765618, LOC104765626, LOC104765652, LOC104765662, LOC104765812, LOC104765840, LOC104765911, LOC104765922, LOC104766000, LOC104766022, LOC104766141, LOC104766145, LOC104766186, LOC104766262, LOC104766304, LOC104766322, LOC104766484, LOC104766485, LOC104766495, LOC104766496, LOC104766512, LOC104766565, LOC104766577, LOC104766594, LOC104766630, LOC104766655, LOC104766695, LOC104766716, LOC104766764, LOC104766794, LOC104766803, LOC104766857, LOC104766918, LOC104766953, LOC104767035, LOC104767040, LOC104767055, LOC104767064, LOC104767095, LOC104767201, LOC104767220, LOC104767243, LOC104767244, LOC104767353, LOC104768098, LOC104768100, LOC104768203, LOC104768297, LOC104768497, LOC104768547, LOC104768563, LOC104768604, LOC104768627, LOC104768692, LOC104768710, LOC104768754, LOC104768755, LOC104768768, LOC104768777, LOC104768900, LOC104768983, LOC104769003, LOC104769013, LOC104769016, LOC104769022, LOC104769031, LOC104769033, LOC104769042, LOC104769110, LOC104769216, LOC104769225, LOC104769299, LOC104769302, LOC104769328, LOC104769340, LOC104769354, LOC104769361, LOC104769422, LOC104769457, LOC104769588, LOC104769590, LOC104769635, LOC104769684, LOC104769713, LOC104769716, LOC104769749, LOC104769759, LOC104769810, LOC104769821, LOC104769853, LOC104769855, LOC104769858, LOC104769892, LOC104769917, LOC104769937, LOC104769941, LOC104769964, LOC104770114, LOC104770125, LOC104770132, LOC104770223, LOC104770278, LOC104770279, LOC104770321, LOC104770334, LOC104770408, LOC104770411, LOC104770449, LOC104770460, LOC104770463, LOC104770481, LOC104770490, LOC104770523, LOC104770558, LOC104770604, LOC104770626, LOC104770650, LOC104770651, LOC104770679, LOC104770686, LOC104770728, LOC104770818, LOC104770834, LOC104770859, LOC104770872, LOC104770878, LOC104771019, LOC104771046, LOC104771068, LOC104771169, LOC104771230, LOC104771306, LOC104771310, LOC104771312, LOC104771403, LOC104771404, LOC104771451, LOC104771509, LOC104771560, LOC104771566, LOC104771616, LOC104771708, LOC104771755, LOC104771765, LOC104771794, LOC104771836, LOC104771879, LOC104771916, LOC104771945, LOC104771988, LOC104772135, LOC104772301, LOC104772402, LOC104772497, LOC104772668, LOC104773301, LOC104773609, LOC104773695, LOC104773707, LOC104774803, LOC104775408, LOC104775479, LOC104775492, LOC104775570, LOC104775809, LOC104775871, LOC104775885, LOC104775966, LOC104775987, LOC104775989, LOC104776004, LOC104776018, LOC104776069, LOC104776101, LOC104776108, LOC104776121, LOC104776214, LOC104776320, LOC104776398, LOC104776432, LOC104776445, LOC104776459, LOC104776507, LOC104776566, LOC104776610, LOC104776729, LOC104776812, LOC104776818, LOC104777060, LOC104777093, LOC104777157, LOC104777237, LOC104777253, LOC104777260, LOC104777278, LOC104777304, LOC104777445, LOC104777500, LOC104777515, LOC104777565, LOC104777567, LOC104777631, LOC104777735, LOC104777737, LOC104777780, LOC104777800, LOC104777883, LOC104777934, LOC104777936, LOC104777974, LOC104777977, LOC104778051, LOC104778065, LOC104778083, LOC104778095, LOC104778118, LOC104778156, LOC104778231, LOC104778260, LOC104778293, LOC104778346, LOC104778375, LOC104778376, LOC104778418, LOC104778464, LOC104778490, LOC104778500, LOC104778598, LOC104778620, LOC104778836, LOC104778927, LOC104779242, LOC104779275, LOC104779446, LOC104779468, LOC104779519, LOC104779537, LOC104779552, LOC104779591, LOC104779645, LOC104779789, LOC104779806, LOC104779899, LOC104779945, LOC104780104, LOC104780177, LOC104780183, LOC104780280, LOC104780283, LOC104780319, LOC104780363, LOC104780453, LOC104780479, LOC104780482, LOC104780483, LOC104780485, LOC104780543, LOC104780586, LOC104780602, LOC104780689, LOC104780698, LOC104780791, LOC104780793, LOC104780831, LOC104780875, LOC104780898, LOC104780953, LOC104780958, LOC104781015, LOC104781021, LOC104781077, LOC104781087, LOC104781120, LOC104781147, LOC104781148, LOC104781166, LOC104781168, LOC104781181, LOC104781268, LOC104781291, LOC104781332, LOC104781377, LOC104781415, LOC104781417, LOC104781423, LOC104781426, LOC104781445, LOC104781457, LOC104781469, LOC104781476, LOC104781547, LOC104781607, LOC104781626, LOC104781659, LOC104781664, LOC104781668, LOC104781761, LOC104781772, LOC104781784, LOC104781795, LOC104781804, LOC104781808, LOC104781884, LOC104781954, LOC104782038, LOC104782073, LOC104782201, LOC104782237, LOC104782278, LOC104782317, LOC104782382, LOC104782439, LOC104782455, LOC104782486, LOC104782571, LOC104782574, LOC104782634, LOC104782639, LOC104782660, LOC104782759, LOC104782811, LOC104782825, LOC104782851, LOC104782866, LOC104782912, LOC104782944, LOC104782946, LOC104782977, LOC104782979, LOC104783038, LOC104783051, LOC104783087, LOC104783088, LOC104783155, LOC104783187, LOC104783228, LOC104783240, LOC104783296, LOC104783341, LOC104784066, LOC104784189, LOC104784426, LOC104784593, LOC104784650, LOC104784660, LOC104784704, LOC104784738, LOC104784791, LOC104784800, LOC104784801, LOC104784901, LOC104784934, LOC104784935, LOC104784941, LOC104784964, LOC104784979, LOC104785018, LOC104785020, LOC104785046, LOC104785047, LOC104785058, LOC104785102, LOC104785191, LOC104785232, LOC104785257, LOC104785324, LOC104785398, LOC104785430, LOC104785431, LOC104785515, LOC104785607, LOC104785717, LOC104785741, LOC104785743, LOC104785806, LOC104785814, LOC104785875, LOC104785880, LOC104785950, LOC104786070, LOC104786100, LOC104786342, LOC104786343, LOC104786433, LOC104786531, LOC104786532, LOC104786676, LOC104786677, LOC104786784, LOC104786824, LOC104786880, LOC104786935, LOC104786984, LOC104787012, LOC104787111, LOC104787117, LOC104787144, LOC104787170, LOC104787216, LOC104787250, LOC104787288, LOC104787316, LOC104787482, LOC104787484, LOC104787644, LOC104787697, LOC104787711, LOC104787782, LOC104787821, LOC104787836, LOC104787894, LOC104788032, LOC104788038, LOC104788048, LOC104788076, LOC104788127, LOC104788134, LOC104788144, LOC104788177, LOC104788180, LOC104788194, LOC104788245, LOC104788368, LOC104788442, LOC104788447, LOC104788448, LOC104788528, LOC104788572, LOC104788631, LOC104788634, LOC104788663, LOC104788679, LOC104788680, LOC104788700, LOC104789086, LOC104789324, LOC104789852, LOC104789900, LOC104789960, LOC104789978, LOC104789979, LOC104790021, LOC104790172, LOC104790212, LOC104790224, LOC104790320, LOC104790329, LOC104790368, LOC104790392, LOC104790438, LOC104790553, LOC104790557, LOC104790576, LOC104790684, LOC104790687, LOC104790689, LOC104790716, LOC104790767, LOC104790854, LOC104790866, LOC104790869, LOC104790872, LOC104790952, LOC104791004, LOC104791012, LOC104791018, LOC104791027, LOC104791071, LOC104791090, LOC104791187, LOC104791194, LOC104791197, LOC104791235, LOC104791352, LOC104791360, LOC104791427, LOC104791430, LOC104791485, LOC104791498, LOC104791526, LOC104791552, LOC104791553, LOC104791576, LOC104791577, LOC104791677, LOC104791697, LOC104791734, LOC104791736, LOC104791785, LOC104791830, LOC104791872, LOC104792013, LOC104792033, LOC104792041, LOC104792048, LOC104792055, LOC104792057, LOC104792136, LOC104792144, LOC104792158, LOC104792177, LOC104792183, LOC104792193, LOC104792218, LOC104792227, LOC104792243, LOC104792309, LOC104792360, LOC104792417, LOC104792423, LOC104792430, LOC104792487, LOC104792493, LOC104792536, LOC104792562, LOC104792598, LOC104792641, LOC104792723, LOC104792746, LOC104792812, LOC104792865, LOC104792955, LOC104792984, LOC104792993, LOC104793039, LOC104793060, LOC104793102, LOC104793174, LOC104793192, LOC104793223, LOC104793231, LOC104793240, LOC104793241, LOC104793267, LOC104793313, LOC104793342, LOC104793343, LOC104793375, LOC104793439, LOC104793453, LOC104793487, LOC104793490, LOC104793497, LOC104793611, LOC104793636, LOC104793691, LOC104793732, LOC109124401, LOC109124436, LOC109124493, LOC109124534, LOC109124540, LOC109124542, LOC109124589, LOC109124592, LOC109124597, LOC109124610, LOC109124662, LOC109124715, LOC109124739, LOC109124774, LOC109124779, LOC109124790, LOC109124824, LOC109124832, LOC109124909, LYC, MK, PAL2, PAP2, RPI2, SOS4, SUR1, TAR2, ZDS
Oryza sativa Japonica Group genes: CPK13, CPK5, RBOHE, RBOHF